MapMan bin: Photosynthesis > photophosphorylation > chlororespiration > NADH dehydrogenase-like (NDH) complex > subcomplex A > component NdhO
Species: Manihot esculenta
Database: MapMan bin assignment (MapMan store resource 540)
Identifier: 1.1.8.1.2.8
Parent bin: Photosynthesis > photophosphorylation > chlororespiration > NADH dehydrogenase-like (NDH) complex > subcomplex A

Genes assigned to this bin (1):
- LOC110629470 (NAD(P)H-quinone oxidoreductase subunit O, chloroplastic)
